EMBL GEMs Paraburkholderia caballeronis TNe 841: Nucleotide Salvage Pathway
Organism: Paraburkholderia caballeronis TNe 841
90 reactions and 82 genes.
The model file names no subsystems; reactions are grouped by the subsystem or pathway that their identifiers have in BiGG, VMH, KEGG or MetaCyc, so a group may be only a fragment of its pathway.

reaction | equation | compartment | EC | gene rule | PMID
Adenylate kinase | AMP + ATP ⇌ 2 ADP | cytosol | 2.7.4.3 | WP_090542679.1 | -
Adentylate kinase (GTP) | AMP + GTP ⇌ ADP + GDP | cytosol | 2.7.4.4 | WP_090542679.1 | -
Adenylate cyclase | ATP → CAMP + Diphosphate | cytosol | 4.6.1.1 | WP_090541491.1 | -
3',5'-cyclic-nucleotide phosphodiesterase | CAMP + H2O → AMP + H+ | cytosol | 3.1.4.53 | WP_090543377.1 or WP_090544780.1 or WP_090547823.1 or WP_090552561.1 or WP_090553206.1 | -
AMP nucleosidase | AMP + H2O → Adenine + Alpha-D-Ribose 5-phosphate | cytosol | 3.2.2.4 | WP_090551246.1 | -
Adenine deaminase | Adenine + H+ + H2O → Hypoxanthine + Ammonium | cytosol | 3.5.4.2 | WP_090546367.1 | -
Hypoxanthine dehydrogenase | H2O + Hypoxanthine + NAD+ → H+ + NADH + Xanthine | cytosol | 1.17.1.4 | WP_090541082.1 or (WP_090546036.1 and WP_090546038.1) or (WP_090549523.1 and WP_090549526.1 and WP_090551490.1) | -
Xanthine dehydrogenase | H2O + NAD+ + Xanthine → H+ + NADH + Urate | cytosol | 1.17.1.4 | WP_090541082.1 or WP_090548467.1 or (WP_090546036.1 and WP_090546038.1) or (WP_090549523.1 and WP_090549526.1 and WP_090551490.1) | -
Xanthine phosphoribosyltransferase | 5-Phospho-alpha-D-ribose 1-diphosphate + Xanthine → Diphosphate + Xanthosine 5'-phosphate | cytosol | 2.4.2.8 | WP_090543753.1 | -
5'-nucleotidase (XMP) | H2O + Xanthosine 5'-phosphate → Phosphate + Xanthosine | cytosol | 3.1.3.5 | WP_090544551.1 | -
Hypoxanthine phosphoribosyltransferase (Hypoxanthine) | Hypoxanthine + 5-Phospho-alpha-D-ribose 1-diphosphate → IMP + Diphosphate | cytosol | 2.4.2.8 | WP_090542345.1 or WP_090543753.1 | -
5'-nucleotidase (IMP) | H2O + IMP → Inosine + Phosphate | cytosol | 3.1.3.5 | WP_090544551.1 | -
Insosine kinase | ATP + Inosine → ADP + H+ + IMP | cytosol | 2.7.1.73 | - | -
Purine-nucleoside phosphorylase (Deoxyinosine) | Deoxyinosine + Phosphate ⇌ 2-Deoxy-D-ribose 1-phosphate + Hypoxanthine | cytosol | 2.4.2.4 | - | -
Adenine phosphoribosyltransferase | Adenine + 5-Phospho-alpha-D-ribose 1-diphosphate → AMP + Diphosphate | cytosol | 2.4.2.8 | WP_090546419.1 | -
Ap4A synthetase | 2 ATP + H+ → P1,P4-Bis(5'-adenosyl) tetraphosphate + Diphosphate | cytosol | 2.7.7 | WP_090543678.1 | -
Ap4A hydrolase | P1,P4-Bis(5'-adenosyl) tetraphosphate + H2O → 2 ADP + 2 H+ | cytosol | 3.6.1.41 | WP_090545069.1 or WP_090545976.1 or WP_090551251.1 | -
ATP amine hydrolysis (spontaneous) | ATP + H+ + H2O → ITP + Ammonium | cytosol | 3.5.4.18 | none (spontaneous) | -
Adentylate kinase (ITP) | AMP + ITP ⇌ ADP + IDP | cytosol | - | WP_090542679.1 | -
Nucleoside-triphosphatase (ITP) | H2O + ITP → H+ + IDP + Phosphate | cytosol | 3.6.1.5 | WP_090543111.1 | -
Nucleoside triphosphate pyrophosphorylase (itp) | H2O + ITP → H+ + IMP + Diphosphate | cytosol | 3.6.1.8 | WP_090542949.1 | -
Cytosine deaminase | Cytosine + H+ + H2O → Ammonium + Uracil | cytosol | 3.5.4.1 | WP_090543632.1 | -
Pyrimidine oxygenase | H+ + NADH + O2 + Uracil → NAD+ + Ureidoacrylate peracid | cytosol | - | (WP_090544244.1 and WP_090550253.1) or (WP_090547338.1 and WP_090550253.1) | -
Peroxyureidoacrylate hydrolase | H2O + Ureidoacrylate peracid → Carbamate + H+ + Peroxyaminoacrylate | cytosol | 3.5.1.110 | WP_090547905.1 | -
Carbamate deaminase | Carbamate + 2 H+ → CO2 + Ammonium | cytosol | 4.2.1.104 | none (spontaneous) | -
Peroxyaminoacrylate reductase | NADH + Peroxyaminoacrylate → 3-Aminoacrylate + H2O + NAD+ | cytosol | - | WP_090549599.1 or WP_090550125.1 | -
3-aminoacrylate hydrolase | 3-Aminoacrylate + H+ + H2O → Malonate semialdehyde + Ammonium | cytosol | 3.5.1.- | WP_090547010.1 | -
Malonic semialdehyde reductase | H+ + Malonate semialdehyde + NADPH → 3-Hydroxypropanoate + NADP+ | cytosol | 1.1.1.298 | WP_090542639.1 | -
Uracil phosphoribosyltransferase | 5-Phospho-alpha-D-ribose 1-diphosphate + Uracil → Diphosphate + UMP | cytosol | 2.4.2.9 | WP_090545615.1 or WP_090545985.1 | -
5'-nucleotidase (UMP) | H2O + UMP → Phosphate + Uridine | cytosol | 3.1.3.5 | WP_090544551.1 or WP_090550147.1 | -
Uridine kinase  ATPUridine | ATP + Uridine → ADP + H+ + UMP | cytosol | 2.7.1.48 | - | -
UMP kinase | ATP + UMP ⇌ ADP + UDP | cytosol | 2.7.4.4 | WP_090543051.1 or WP_090543896.1 | -
Cytidylate kinase (CMP) | ATP + CMP ⇌ ADP + CDP | cytosol | 2.7.4.25 | WP_090543051.1 | -
Nucleoside-diphosphate kinase (ATP:CDP) | ATP + CDP ⇌ ADP + CTP | cytosol | 2.7.4.6 | WP_090542679.1 or WP_090543726.1 | -
Nucleoside-triphosphatase (CTP) | CTP + H2O → CDP + H+ + Phosphate | cytosol | 3.6.1.5 | WP_090543111.1 | -
Ribonucleoside-diphosphate reductase (CDP) | CDP + Reduced thioredoxin → DCDP + H2O + Oxidized thioredoxin | cytosol | 1.17.4.1 | WP_027797264.1 or WP_090549989.1 or (WP_090542355.1 and WP_090542357.1) | -
Cytidylate kinase (dCMP) | ATP + DCMP ⇌ ADP + DCDP | cytosol | 2.7.4.25 | WP_090543051.1 | -
Nucleoside-diphosphate kinase (ATP:dCDP) | ATP + DCDP ⇌ ADP + DCTP | cytosol | 2.7.4.6 | WP_090542679.1 or WP_090543726.1 | -
DCTP deaminase | DCTP + H+ + H2O → DUTP + Ammonium | cytosol | 3.5.4.13 | WP_090545806.1 | -
DUTP diphosphatase | DUTP + H2O → DUMP + H+ + Diphosphate | cytosol | 3.6.1.23 | WP_090542746.1 | -
5'-nucleotidase (dUMP) | DUMP + H2O → Deoxyuridine + Phosphate | cytosol | 3.1.3.89 | WP_090544551.1 or WP_090550147.1 | -
Deoxyuridine kinase (ATP:Deoxyuridine) | ATP + Deoxyuridine → ADP + DUMP + H+ | cytosol | 2.7.1.21 | - | -
Thymidylate synthase | DUMP + 5,10-Methylenetetrahydrofolate → 7,8-Dihydrofolate + DTMP | cytosol | 2.1.1.45 | WP_090546862.1 or WP_090552782.1 | -
DTMP kinase | ATP + DTMP ⇌ ADP + DTDP | cytosol | 2.7.4.9 | WP_090544398.1 | -
Nucleoside-diphosphate kinase (ATP:dTDP) | ATP + DTDP ⇌ ADP + DTTP | cytosol | 2.7.4.6 | WP_090542679.1 or WP_090543726.1 | -
5'-nucleotidase (dTMP) | DTMP + H2O → Phosphate + Thymidine | cytosol | 3.1.3.89 | WP_090544551.1 or WP_090550147.1 | -
Uridylate kinase (dUMP) | ATP + DUMP ⇌ ADP + DUDP | cytosol | 2.7.4.9 | WP_090543896.1 or WP_090544398.1 | -
Nucleoside-diphosphate kinase (ATP:dUDP) | ATP + DUDP ⇌ ADP + DUTP | cytosol | 2.7.4.6 | WP_090542679.1 or WP_090543726.1 | -
Ribonucleoside triphosphate reductase  CTP | CTP + Reduced thioredoxin → DCTP + H2O + Oxidized thioredoxin | cytosol | 1.17.4.2 | WP_090542380.1 | -
Diguanylate cyclase | 2 GTP → 2 Diphosphate + Cyclic diguanosine monophosphate | cytosol | - | WP_090542170.1 or WP_090542295.1 or WP_090542434.1 or WP_090543985.1 or WP_090543987.1 or WP_090544864.1 or WP_090546556.1 or WP_090546802.1 or WP_090547433.1 or WP_090547442.1 or WP_090547811.1 or WP_090548661.1 or WP_090549907.1 or WP_090549963.1 or WP_090551349.1 or WP_090551782.1 or WP_090552026.1 or WP_090552105.1 or WP_090552161.1 or WP_090552643.1 or WP_090552918.1 | -
GTP amine hydrolysis (spontaneous) | GTP + H+ + H2O → Ammonium + XTP | cytosol | - | none (spontaneous) | -
Nucleoside triphosphate pyrophosphorylase (xtp) | H2O + XTP → H+ + Diphosphate + Xanthosine 5'-phosphate | cytosol | 3.6.1.66 | WP_090542949.1 | -
Guanylate cyclase | GTP → 3',5'-Cyclic GMP + Diphosphate | cytosol | 4.6.1.2 | - | -
3',5'-cyclic-nucleotide phosphodiesterase | 3',5'-Cyclic GMP + H2O → GMP + H+ | cytosol | 3.1.4.35 | WP_090543377.1 or WP_090544780.1 or WP_090552561.1 or WP_090553206.1 | -
Guanylate kinase (GMP:ATP) | ATP + GMP ⇌ ADP + GDP | cytosol | 2.7.4.8 | WP_090542955.1 | -
5'-nucleotidase (GMP) | GMP + H2O → Guanosine + Phosphate | cytosol | 3.1.3.5 | WP_090544551.1 | -
Purine-nucleoside phosphorylase (Guanosine) | Guanosine + Phosphate ⇌ Guanine + Alpha-D-Ribose 1-phosphate | cytosol | 2.4.2.15 | - | -
Guanine deaminase | Guanine + H+ + H2O → Ammonium + Xanthine | cytosol | 3.5.4.3 | WP_090542999.1 or WP_090547375.1 | -
Guanine phosphoribosyltransferase | Guanine + 5-Phospho-alpha-D-ribose 1-diphosphate → GMP + Diphosphate | cytosol | 2.4.2.8 | WP_090542345.1 or WP_090543753.1 | -
Linear diguanylate phosphodiesterase | H2O + 5-Phosphoguanylyl(3->5)guanosine → 2 GMP + H+ | cytosol | - | - | -
Nucleoside-diphosphate kinase (ATP:GDP) | ATP + GDP ⇌ ADP + GTP | cytosol | 2.7.4.6 | WP_090542679.1 or WP_090543726.1 | -
Nucleoside-diphosphate kinase (ATP:UDP) | ATP + UDP ⇌ ADP + UTP | cytosol | 2.7.4.6 | WP_090542679.1 or WP_090543726.1 | -
Ribonucleoside triphosphate reductase  UTP | Reduced thioredoxin + UTP → DUTP + H2O + Oxidized thioredoxin | cytosol | 1.17.4.2 | WP_090542380.1 | -
Ribonucleoside-triphosphate reductase (UTP) (flavodoxin) | 2 Flavodoxin reduced + 2 H+ + UTP → DUTP + 2 Flavodoxin semi oxidized + H2O | cytosol | - | - | -
Nicotinate-nucleotide adenylyltransferase | ATP + H+ + Nicotinate D-ribonucleotide ⇌ Deamino-NAD+ + Diphosphate | cytosol | 2.7.7.18 | WP_090545623.1 | -
5'-nucleotidase (dIMP) | DIMP + H2O → Deoxyinosine + Phosphate | cytosol | - | WP_090544551.1 | -
5'-nucleotidase (dCMP) | DCMP + H2O → Deoxycytidine + Phosphate | cytosol | 3.1.3.89 | WP_090544551.1 | -
Deoxycytidine deaminase | Deoxycytidine + H+ + H2O → Deoxyuridine + Ammonium | cytosol | 3.5.4.5 | - | -
5'-nucleotidase (CMP) | CMP + H2O → Cytidine + Phosphate | cytosol | 3.1.3.91 | WP_090544551.1 | -
Cytidine kinase (GTP) | Cytidine + GTP → CMP + GDP + H+ | cytosol | 2.7.1.48 | - | -
5'-nucleotidase (AMP) | AMP + H2O → Adenosine + Phosphate | cytosol | 3.1.3.5 | WP_090544551.1 | -
Adenosine deaminase | Adenosine + H+ + H2O → Inosine + Ammonium | cytosol | 3.5.4.4 | WP_090543001.1 | -
Adenosine kinase | Adenosine + ATP → ADP + AMP + H+ | cytosol | 2.7.1.74 | WP_090542365.1 or WP_090542679.1 | -
Nucleoside-triphosphatase (GTP) | GTP + H2O → GDP + H+ + Phosphate | cytosol | 3.6.5.6 | WP_090543111.1 | -
Nucleoside triphosphate pyrophosphorylase (gtp) | GTP + H2O → GMP + H+ + Diphosphate | cytosol | 3.6.1.8 | WP_090542314.1 | -
Ribonucleoside-diphosphate reductase (ADP) | ADP + Reduced thioredoxin → DADP + H2O + Oxidized thioredoxin | cytosol | 1.17.4.1 | WP_027797264.1 or WP_090549989.1 or (WP_090542355.1 and WP_090542357.1) | -
Deoxyadenylate kinase | ATP + DAMP ⇌ ADP + DADP | cytosol | 2.7.4.3 | WP_090541821.1 or WP_090542679.1 | -
Nucleoside-diphosphate kinase (ATP:dADP) | ATP + DADP ⇌ ADP + DATP | cytosol | 2.7.4.6 | WP_090542679.1 or WP_090543726.1 | -
Nucleoside triphosphate pyrophosphorylase (datp) | DATP + H2O → DAMP + H+ + Diphosphate | cytosol | 3.6.1.19 | WP_090546807.1 | -
5'-nucleotidase (dAMP) | DAMP + H2O → Deoxyadenosine + Phosphate | cytosol | 3.1.3.89 | WP_090544551.1 | -
Deoxyadenosine deaminase | Deoxyadenosine + H+ + H2O → Deoxyinosine + Ammonium | cytosol | 3.5.4.4 | WP_090543001.1 | -
Ribonucleoside-diphosphate reductase (GDP) | GDP + Reduced thioredoxin → DGDP + H2O + Oxidized thioredoxin | cytosol | 1.17.4.1 | WP_027797264.1 or WP_090549989.1 or (WP_090542355.1 and WP_090542357.1) | -
Deoxyguanylate kinase (dGMP:ATP) | ATP + DGMP ⇌ ADP + DGDP | cytosol | 2.7.4.8 | WP_090542955.1 | -
Nucleoside-diphosphate kinase (ATP:dGDP) | ATP + DGDP ⇌ ADP + DGTP | cytosol | 2.7.4.6 | WP_090542679.1 or WP_090543726.1 | -
Nucleoside triphosphate pyrophosphorylase (dgtp) | DGTP + H2O → DGMP + H+ + Diphosphate | cytosol | 3.6.1.19 | WP_090542314.1 | -
5'-nucleotidase (dGMP) | DGMP + H2O → Deoxyguanosine + Phosphate | cytosol | 3.1.3.89 | WP_090544551.1 | -
Nucleoside triphosphate tripolyhydrolase | DGTP + H2O → Deoxyguanosine + Inorganic triphosphate | cytosol | 3.1.5.1 | WP_090542039.1 | -
Ribonucleoside-diphosphate reductase (UDP) | Reduced thioredoxin + UDP → DUDP + H2O + Oxidized thioredoxin | cytosol | 1.17.4.1 | WP_027797264.1 or WP_090549989.1 or (WP_090542355.1 and WP_090542357.1) | -
Ribonucleoside triphosphate reductase  ATP | ATP + Reduced thioredoxin → DATP + H2O + Oxidized thioredoxin | cytosol | 1.17.4.2 | WP_090542380.1 | -
Ribonucleoside triphosphate reductase  GTP | GTP + Reduced thioredoxin → DGTP + H2O + Oxidized thioredoxin | cytosol | 1.17.4.2 | WP_090542380.1 | -

Genes: WP_090547010.1, WP_090543001.1, WP_090546367.1, WP_090542679.1, WP_090541491.1, WP_090542365.1, WP_090546419.1, WP_090551246.1, WP_090545069.1, WP_090545976.1, WP_090551251.1, WP_090543678.1, WP_090543632.1, WP_090543051.1, WP_090541821.1, WP_090545806.1, WP_090542955.1, WP_090542170.1, WP_090542295.1, WP_090542434.1, WP_090543985.1, WP_090543987.1, WP_090544864.1, WP_090546556.1, WP_090546802.1, WP_090547433.1, WP_090547442.1, WP_090547811.1, WP_090548661.1, WP_090549907.1, WP_090549963.1, WP_090551349.1, WP_090551782.1, WP_090552026.1, WP_090552105.1, WP_090552161.1, WP_090552643.1, WP_090552918.1, WP_090544398.1, WP_090542746.1, WP_090542999.1, WP_090547375.1, WP_090542345.1, WP_090543753.1, WP_090541082.1, WP_090546036.1, WP_090546038.1, WP_090549523.1, WP_090549526.1, WP_090551490.1, WP_090542639.1, WP_090543726.1, WP_090545623.1, WP_090544551.1, WP_090550147.1, WP_090543111.1, WP_090542314.1, WP_090542949.1, WP_090546807.1, WP_090542039.1, WP_090543377.1, WP_090544780.1, WP_090547823.1, WP_090552561.1, WP_090553206.1, WP_090549599.1, WP_090550125.1, WP_090544244.1, WP_090550253.1, WP_090547338.1, WP_027797264.1, WP_090549989.1, WP_090542355.1, WP_090542357.1, WP_090542380.1, WP_090546862.1, WP_090552782.1, WP_090543896.1, WP_090545615.1, WP_090545985.1, WP_090547905.1, WP_090548467.1